Prephenate biosynthesis in Oleiagrimonas citrea

Class: Metabolic intermediate biosynthesis. Proteins placed by automatic annotation (unreviewed entries).

Sub-pathway: prephenate from chorismate
Step 1 of 1: chorismate mutase (EC 5.4.99.5); prephenate dehydratase (EC 4.2.1.51). Genes: pheA (HF690_09740, A0A846ZNU6)
  chorismate = prephenate [RHEA:13897]
  prephenate + H(+) = 3-phenylpyruvate + CO2 + H2O [RHEA:21648]
